Isopentenyl diphosphate biosynthesis via DXP pathway in Paraglaciecola psychrophila 170

Class: Isoprenoid biosynthesis. Proteins placed by automatic annotation (unreviewed entries).

Sub-pathway: isopentenyl diphosphate from 1-deoxy-D-xylulose 5-phosphate
Step 1 of 6: 1-deoxy-D-xylulose-5-phosphate reductoisomerase (EC 1.1.1.267). Genes: dxr (C427_4097, K6ZTP6)
  2-C-methyl-D-erythritol 4-phosphate + NADP(+) = 1-deoxy-D-xylulose 5-phosphate + NADPH + H(+) [RHEA:13717]
Step 2 of 6: 2-C-methyl-D-erythritol 4-phosphate cytidylyltransferase (EC 2.7.7.60). Genes: ispD (C427_4952, K7AD72)
  2-C-methyl-D-erythritol 4-phosphate + CTP + H(+) = 4-CDP-2-C-methyl-D-erythritol + diphosphate [RHEA:13429]
Step 4 of 6: 2-C-methyl-D-erythritol 2,4-cyclodiphosphate synthase (EC 4.6.1.12). Genes: ispF (C427_4953, K6ZWC8)
  4-CDP-2-C-methyl-D-erythritol 2-phosphate = 2-C-methyl-D-erythritol 2,4-cyclic diphosphate + CMP [RHEA:23864]
Step 5 of 6: (E)-4-hydroxy-3-methylbut-2-enyl-diphosphate synthase (flavodoxin) (EC 1.17.7.3). Genes: ispG (C427_3793, K7A9S4)
  (2E)-4-hydroxy-3-methylbut-2-enyl diphosphate + oxidized [flavodoxin] + H2O + 2 H(+) = 2-C-methyl-D-erythritol 2,4-cyclic diphosphate + reduced [flavodoxin] [RHEA:43604]
Step 6 of 6: 4-hydroxy-3-methylbut-2-enyl diphosphate reductase (EC 1.17.7.4). Genes: ispH (C427_1679, K7AJ78)
  isopentenyl diphosphate + 2 oxidized [2Fe-2S]-[ferredoxin] + H2O = (2E)-4-hydroxy-3-methylbut-2-enyl diphosphate + 2 reduced [2Fe-2S]-[ferredoxin] + 2 H(+) [RHEA:24488]
  dimethylallyl diphosphate + 2 oxidized [2Fe-2S]-[ferredoxin] + H2O = (2E)-4-hydroxy-3-methylbut-2-enyl diphosphate + 2 reduced [2Fe-2S]-[ferredoxin] + 2 H(+) [RHEA:24825]
